One subsystem of EMBL GEMs Microbulbifer thermotolerans DAU221, a genome-scale metabolic model of Microbulbifer thermotolerans DAU221: 139 reactions and 126 genes.
The model file names no subsystems; reactions are grouped by the subsystem or pathway that their identifiers have in BiGG, VMH, KEGG or MetaCyc, so a group may be only a fragment of its pathway.

1. 4-amino-4-deoxychorismate synthase, EC 2.6.1.85
   Chorismate + L-Glutamine -> 4-amino-4-deoxychorismate + L-Glutamate  (cytosol)
   Genes: A3224_RS02090 and pabB

2. 4-aminobenzoate synthase, EC 4.1.3.38
   4-amino-4-deoxychorismate -> 4-Aminobenzoate + H+ + Pyruvate  (cytosol)
   Genes: A3224_RS07785 or WP_067157674.1

3. Dihydropteroate synthase, EC 2.5.1.15
   4-Aminobenzoate + 6-hydroxymethyl-dihydropterin pyrophosphate -> Dihydropteroate + Diphosphate  (cytosol)
   Genes: folP

4. Dihydrofolate synthase, EC 6.3.2.17
   ATP + Dihydropteroate + L-Glutamate -> ADP + 7,8-Dihydrofolate + H+ + Phosphate  (cytosol)
   Genes: folC

5. Dihydrofolate reductase, EC 1.5.1.3
   7,8-Dihydrofolate + H+ + NADPH <-> NADP+ + 5,6,7,8-Tetrahydrofolate  (cytosol)
   Genes: A3224_RS14025

6. 1-deoxy-D-xylulose 5-phosphate synthase, EC 2.2.1.7
   Glyceraldehyde 3-phosphate + H+ + Pyruvate -> CO2 + 1-deoxy-D-xylulose 5-phosphate  (cytosol)
   Genes: dxs

7. 1-deoxy-D-xylulose reductoisomerase, EC 1.1.1.267
   1-deoxy-D-xylulose 5-phosphate + H+ + NADPH -> 2-C-methyl-D-erythritol 4-phosphate + NADP+  (cytosol)
   Genes: ispC

8. 2-C-methyl-D-erythritol 4-phosphate cytidylyltransferase, EC 2.7.7.60
   2-C-methyl-D-erythritol 4-phosphate + CTP + H+ -> 4-(cytidine 5'-diphospho)-2-C-methyl-D-erythritol + Diphosphate  (cytosol)
   Genes: ispD

9. 4-(cytidine 5'-diphospho)-2-C-methyl-D-erythritol kinase, EC 2.7.1.148
   4-(cytidine 5'-diphospho)-2-C-methyl-D-erythritol + ATP -> 2-phospho-4-(cytidine 5'-diphospho)-2-C-methyl-D-erythritol + ADP + H+  (cytosol)
   Genes: ispE

10. 2-C-methyl-D-erythritol 2,4-cyclodiphosphate synthase, EC 4.6.1.12
   2-phospho-4-(cytidine 5'-diphospho)-2-C-methyl-D-erythritol -> 2-C-methyl-D-erythritol 2,4-cyclodiphosphate + CMP  (cytosol)
   Genes: ispF

11. Pyridoxine 5'-phosphate synthase
   1-deoxy-D-xylulose 5-phosphate + NAD+ + O-Phospho-4-hydroxy-L-threonine -> CO2 + H+ + 2 H2O + NADH + Pyridoxine 5'-phosphate + Phosphate  (cytosol)
   Genes: pdxA and A3224_RS06015

12. Pyridoxine 5'-phosphate oxidase, EC 1.4.3.5
   O2 + Pyridoxine 5'-phosphate -> Hydrogen peroxide + Pyridoxal 5'-phosphate  (cytosol)
   Genes: pdxH

13. D-alanine transaminase
   D-Alanine + Pyridoxal 5'-phosphate -> Pyridoxamine 5'-phosphate + Pyruvate  (cytosol)
   Genes: glyA

14. Pyridoxamine 5'-phosphate oxidase, EC 1.4.3.5
   H2O + O2 + Pyridoxamine 5'-phosphate -> Hydrogen peroxide + Ammonium + Pyridoxal 5'-phosphate  (cytosol)
   Genes: pdxH

15. Alanine transaminase
   L-Alanine + Pyridoxal 5'-phosphate -> Pyridoxamine 5'-phosphate + Pyruvate  (cytosol)
   Genes: glyA

16. Thiazole phosphate synthesis
   ATP + L-Cysteine + 1-deoxy-D-xylulose 5-phosphate + L-Tyrosine -> 4-Methyl-5-(2-phosphoethyl)-thiazole + L-Alanine + AMP + CO2 + H+ + H2O + Diphosphate + 4-Hydroxy-benzyl alcohol  (cytosol)
   Genes: thiS or thiL or A3224_RS09920

17. Thiamine-phosphate diphosphorylase, EC 2.5.1.3
   2-Methyl-4-amino-5-hydroxymethylpyrimidine diphosphate + 4-Methyl-5-(2-phosphoethyl)-thiazole + H+ -> Diphosphate + Thiamin monophosphate  (cytosol)
   Genes: thiE

18. Thiamine-phosphate kinase, EC 2.7.4.16
   ATP + Thiamin monophosphate -> ADP + Thiamine diphosphate  (cytosol)
   Genes: thiL or thiI

19. Gamma-glutamylcysteine synthetase, EC 6.3.2.2
   ATP + L-Cysteine + L-Glutamate -> ADP + Gamma-L-Glutamyl-L-cysteine + H+ + Phosphate  (cytosol)
   Genes: gshA

20. Glutathione synthetase, EC 6.3.2.3
   ATP + Gamma-L-Glutamyl-L-cysteine + Glycine -> ADP + Reduced glutathione + H+ + Phosphate  (cytosol)
   Genes: gshB

21. Formaldehyde glutathione ligase (spontaneous), EC 4.4.1.22
   Formaldehyde + Reduced glutathione <-> Hydroxymethylglutathione  (cytosol)
   Genes: none (spontaneous)

22. Formaldehyde dehydrogenase, EC 1.1.1, 1.1.1.284
   Hydroxymethylglutathione + NAD+ <-> S-Formylglutathione + H+ + NADH  (cytosol)
   Genes: A3224_RS16125

23. S-Formylglutathione hydralase, EC 3.1.2.12
   S-Formylglutathione + H2O -> Formate + Reduced glutathione + H+  (cytosol)
   Genes: fghA

24. Glutathione oxidoreductase, EC 1.8.1.7
   Oxidized glutathione + H+ + NADPH <-> 2 Reduced glutathione + NADP+  (cytosol)
   Genes: gorA

25. Glutamyl-tRNA synthetase, EC 6.1.1.24
   ATP + L-Glutamate + TRNA (Glu) -> AMP + L-Glutamyl-tRNA(Glu) + Diphosphate  (cytosol)
   Genes: gluQRS or gltX

26. Glutamyl-tRNA reductase, EC 1.2.1.70
   L-Glutamyl-tRNA(Glu) + H+ + NADPH -> L-Glutamate 1-semialdehyde + NADP+ + TRNA (Glu)  (cytosol)
   Genes: hemA

27. Glutamate-1-semialdehyde aminotransferase, EC 5.4.3.8
   L-Glutamate 1-semialdehyde <-> 5-Amino-4-oxopentanoate  (cytosol)
   Genes: hemL

28. Porphobilinogen synthase, EC 4.2.1.24
   2 5-Amino-4-oxopentanoate -> H+ + 2 H2O + Porphobilinogen  (cytosol)
   Genes: hemB

29. Hydroxymethylbilane synthase, EC 4.3.1.8
   H2O + 4 Porphobilinogen -> Hydroxymethylbilane + 4 Ammonium  (cytosol)
   Genes: hemC

30. Uroporphyrinogen-III synthase, EC 4.2.1.75
   Hydroxymethylbilane -> H2O + Uroporphyrinogen III  (cytosol)
   Genes: A3224_RS00985

31. Uroporphyrinogen methyltransferase, EC 2.1.1.107
   2 S-Adenosyl-L-methionine + Uroporphyrinogen III -> 2 S-Adenosyl-L-homocysteine + Dihydrosirohydrochlorin + H+  (cytosol)
   Genes: A3224_RS00980 or cysG

32. Sirohydrochlorin dehydrogenase (NAD), EC 1.3.1.76
   Dihydrosirohydrochlorin + NAD+ -> H+ + NADH + Sirohydrochlorin  (cytosol)
   Genes: cysG

33. Sirohydrochlorin ferrochelatase, EC 4.99.1.4
   Fe2+ + Sirohydrochlorin -> 3 H+ + Siroheme  (cytosol)
   Genes: cysG

34. Uroporphyrinogen decarboxylase (uroporphyrinogen III), EC 4.1.1.37
   4 H+ + Uroporphyrinogen III -> 4 CO2 + Coproporphyrinogen III  (cytosol)
   Genes: hemE

35. Coproporphyrinogen oxidase (O2 required), EC 1.3.3.3
   Coproporphyrinogen III + 2 H+ + O2 -> 2 CO2 + 2 H2O + Protoporphyrinogen IX  (cytosol)
   Genes: hemF

36. Protoporphyrinogen oxidase (aerobic), EC 1.3.3.4
   1.5 O2 + Protoporphyrinogen IX -> 3 H2O + Protoporphyrin  (cytosol)
   Genes: hemJ or prmC

37. Ferrochelatase, EC 4.99.1.1
   Fe2+ + Protoporphyrin -> 2 H+ + Protoheme  (cytosol)
   Genes: hemH

38. Heme O synthase, EC 2.5.1.-
   Farnesyl diphosphate + H2O + Protoheme -> Heme O + Diphosphate  (cytosol)
   Genes: cyoE

39. Oxygen Independent coproporphyrinogen-III oxidase, EC 1.3.99.22
   2 S-Adenosyl-L-methionine + Coproporphyrinogen III -> 2 CO2 + 2 5'-Deoxyadenosine + 2 L-Methionine + Protoporphyrinogen IX  (cytosol)
   Genes: hemW or hemN

40. 5'-deoxyadenosine nuclosidase
   5'-Deoxyadenosine + H2O -> 5'-deoxyribose + Adenine  (cytosol)

41. O-Phospho-4-hydroxy-L-threonine:2-oxoglutarate aminotransferase, EC 2.6.1.52
   L-Glutamate + 2-Oxo-3-hydroxy-4-phosphobutanoate <-> 2-Oxoglutarate + O-Phospho-4-hydroxy-L-threonine  (cytosol)
   Genes: serC

42. 4-Hydroxy-L-threonine synthase, EC 4.2.3.1
   H2O + O-Phospho-4-hydroxy-L-threonine -> 4-Hydroxy-L-threonine + Phosphate  (cytosol)
   Genes: thrC

43. 4-Hydroxy-L-threonine kinase, EC 2.7.1
   4-Hydroxy-L-threonine + ATP -> ADP + H+ + O-Phospho-4-hydroxy-L-threonine  (cytosol)

44. S-adenosylmethione:2-demthylmenaquinole methyltransferase (menaquinone 8), EC 2.1.1.163
   2-Demethylmenaquinol 8 + S-Adenosyl-L-methionine -> S-Adenosyl-L-homocysteine + H+ + Menaquinol 8  (cytosol)
   Genes: A3224_RS15335 or ubiE

45. 4-amino-2-methyl-5-phosphomethylpyrimidine synthetase
   5-amino-1-(5-phospho-D-ribosyl)imidazole + H2O -> 4-Amino-2-methyl-5-phosphomethylpyrimidine + 2 Formate + 4 H+  (cytosol)
   Genes: thiC

46. Phosphomethylpyrimidine kinase, EC 2.7.4.7
   4-Amino-2-methyl-5-phosphomethylpyrimidine + ATP -> 2-Methyl-4-amino-5-hydroxymethylpyrimidine diphosphate + ADP  (cytosol)
   Genes: thiD

47. 4-amino-2-methyl-5-phosphomethylpyrimidine synthetase
   5-amino-1-(5-phospho-D-ribosyl)imidazole + H2O + NAD+ -> 4-Amino-2-methyl-5-phosphomethylpyrimidine + 2 Formate + 3 H+ + NADH  (cytosol)
   Genes: thiC

48. 5-amino-6-(5-phosphoribosylamino)uracil reductase, EC 1.1.1.193
   5-Amino-6-(5'-phosphoribosylamino)uracil + H+ + NADPH -> 5-Amino-6-(5'-phosphoribitylamino)uracil + NADP+  (cytosol)
   Genes: ribD

49. Pyrimidine phosphatase, EC 3.1.3.-
   5-Amino-6-(5'-phosphoribitylamino)uracil + H2O -> 4-(1-D-Ribitylamino)-5-aminouracil + Phosphate  (cytosol)
   Genes: aceK

50. Riboflavin synthase, EC 2.5.1.78
   4-(1-D-Ribitylamino)-5-aminouracil + 3,4-dihydroxy-2-butanone 4-phosphate -> 6,7-Dimethyl-8-(1-D-ribityl)lumazine + 2 H2O + Phosphate  (cytosol)
   Genes: ribH

51. Riboflavin synthase, EC 2.5.1.9
   2 6,7-Dimethyl-8-(1-D-ribityl)lumazine -> 4-(1-D-Ribitylamino)-5-aminouracil + Riboflavin  (cytosol)
   Genes: A3224_RS12635

52. Flavin reductase, EC 1.5.1.41
   H+ + NADPH + Riboflavin -> NADP+ + Reduced riboflavin  (cytosol)
   Genes: A3224_RS16285

53. Flavin reductase (NAD), EC 1.5.1.41
   H+ + NADH + Riboflavin -> NAD+ + Reduced riboflavin  (cytosol)
   Genes: A3224_RS16285

54. Riboflavin kinase, EC 2.7.1.26
   ATP + Riboflavin -> ADP + FMN + H+  (cytosol)
   Genes: ribF or A3224_RS14560

55. FMN adenylyltransferase, EC 2.7.7.2
   ATP + FMN + H+ -> FAD + Diphosphate  (cytosol)
   Genes: ribF

56. FMN reductase, EC 1.5.1.42
   FMN + H+ + NADH -> Reduced FMN + NAD+  (cytosol)
   Genes: A3224_RS03755 or A3224_RS15620

57. FMN reductase, EC 1.5.1.39
   FMN + H+ + NADPH -> Reduced FMN + NADP+  (cytosol)
   Genes: A3224_RS03755

58. Aspartate 1-decarboxylase, EC 4.1.1.15
   L-Aspartate + H+ -> Beta-Alanine + CO2  (cytosol)
   Genes: panD or A3224_RS03300 or A3224_RS04325

59. Pantothenate synthase, EC 6.3.2.1
   Beta-Alanine + ATP + (R)-Pantoate -> AMP + H+ + (R)-Pantothenate + Diphosphate  (cytosol)
   Genes: panC

60. Pantothenate kinase, EC 2.7.1.33
   ATP + (R)-Pantothenate -> D-4'-Phosphopantothenate + ADP + H+  (cytosol)
   Genes: WP_082817358.1

61. Phosphopantothenate-cysteine ligase, EC 6.3.2.5
   D-4'-Phosphopantothenate + CTP + L-Cysteine -> N-((R)-4-Phosphopantothenoyl)-L-cysteine + CMP + H+ + Diphosphate  (cytosol)
   Genes: coaBC

62. Phosphopantothenoylcysteine decarboxylase, EC 4.1.1.36
   N-((R)-4-Phosphopantothenoyl)-L-cysteine + H+ -> CO2 + Pantetheine 4'-phosphate  (cytosol)
   Genes: coaBC

63. Pantetheine-phosphate adenylyltransferase, EC 2.7.7.3
   ATP + H+ + Pantetheine 4'-phosphate -> Dephospho-CoA + Diphosphate  (cytosol)
   Genes: coaD

64. Dephospho-CoA kinase, EC 2.7.1.24
   ATP + Dephospho-CoA -> ADP + CoA + H+  (cytosol)
   Genes: coaE

65. L-aspartate oxidase
   L-Aspartate + Ubiquinone-8 -> H+ + Iminoaspartate + Ubiquinol-8  (cytosol)
   Genes: nadB

66. Quinolinate synthase, EC 2.5.1.72
   Dihydroxyacetone phosphate + Iminoaspartate -> 2 H2O + Phosphate + Quinolinate  (cytosol)
   Genes: nadA

67. Nicotinate-nucleotide diphosphorylase (carboxylating), EC 2.4.2.19
   2 H+ + 5-Phospho-alpha-D-ribose 1-diphosphate + Quinolinate -> CO2 + Nicotinate D-ribonucleotide + Diphosphate  (cytosol)
   Genes: nadC

68. L-aspartate oxidase, EC 1.5.99
   L-Aspartate + Fumarate -> H+ + Iminoaspartate + Succinate  (cytosol)
   Genes: nadB

69. L-aspartate oxidase, EC 1.4.3.16
   L-Aspartate + O2 -> H+ + Hydrogen peroxide + Iminoaspartate  (cytosol)
   Genes: nadB

70. Biotin synthase (ala-L producing)
   L-Cysteine + Dethiobiotin -> L-Alanine + Biotin + 2 H+  (cytosol)
   Genes: bioB

71. Biotin synthase, EC 2.8.1.6
   Dethiobiotin + 2 Sulfur <-> Biotin + Hydrogen sulfide  (cytosol)

72. Biotin synthase, EC 2.8.1.6
   S-Adenosyl-L-methionine + Dethiobiotin + Sulfur -> Biotin + 5'-Deoxyadenosine + H+ + L-Methionine  (cytosol)
   Genes: bioB

73. Cobinamide adenyltransferase, EC 2.5.1.17
   ATP + Cobinamide + H+ <-> Adenosyl cobinamide + Inorganic triphosphate  (cytosol)
   Genes: cobO

74. Cob(I)alamin adenosyltransferase, EC 2.5.1.17
   ATP + Cob(I)alamin + H+ <-> Adenosylcobalamin + Inorganic triphosphate  (cytosol)
   Genes: cobO

75. Cobinamide adenyltransferase
   ATP + Cobinamide + H2O -> Adenosyl cobinamide + Phosphate + Diphosphate  (cytosol)
   Genes: cobO

76. Cob(I)alamin adenosyltransferase, EC 2.5.1.17
   ATP + Cob(I)alamin + H2O -> Adenosylcobalamin + Phosphate + Diphosphate  (cytosol)
   Genes: cobO

77. Chorismate pyruvate lyase, EC 4.1.3.40
   Chorismate -> 4-Hydroxybenzoate + Pyruvate  (cytosol)
   Genes: A3224_RS15955

78. Hydroxybenzoate octaprenyltransferase, EC 2.5.1.39
   4-Hydroxybenzoate + All-trans-Octaprenyl diphosphate -> 3-Octaprenyl-4-hydroxybenzoate + Diphosphate  (cytosol)
   Genes: ubiA

79. Octaprenyl-hydroxybenzoate decarboxylase, EC 4.1.1.98
   3-Octaprenyl-4-hydroxybenzoate + H+ -> 2-Octaprenylphenol + CO2  (cytosol)
   Genes: ubiD

80. 2-Octaprenylphenol hydroxylase
   2-Octaprenylphenol + 0.5 O2 -> 2-Octaprenyl-6-hydroxyphenol  (cytosol)
   Genes: ubiB

81. Cyclic pyranopterin monophosphate synthase, EC 4.1.99.18
   GTP + H2O -> Cyclic pyranopterin monophosphate + Diphosphate  (cytosol)
   Genes: moaA and WP_082817372.1

82. Molybdopterin synthase
   Cyclic pyranopterin monophosphate + Cu2+ + 2 MoaD Protein with thiocarboxylate -> 5 H+ + 2 MoaD Protein with carboxylate + Molybdopterin  (cytosol)
   Genes: moaD and moaE

83. Molybdopterin synthase sulfurylase
   ATP + H+ + MoaD Protein with carboxylate -> MoaD Protein with bound AMP + Diphosphate  (cytosol)
   Genes: tcdA

84. MoaD sulfuration (nadh, assumed)
   IscS with bound sulfur + MoaD Protein with bound AMP + NADH -> AMP + IscS sulfur acceptor protein + MoaD Protein with thiocarboxylate + NAD+  (cytosol)
   Genes: moaD and A3224_RS11435

85. ISC Cysteine desulfuration
   L-Cysteine + IscS sulfur acceptor protein -> L-Alanine + IscS with bound sulfur  (cytosol)
   Genes: A3224_RS11435

86. ISC [2Fe-2S] regeneration
   [2Fe-1S] desulfurated iron-sulfur cluster + IscS with bound sulfur + IscU scaffold protein -> 4 H+ + IscS sulfur acceptor protein + IscU with bound [2Fe-2S] cluster  (cytosol)
   Genes: iscU and A3224_RS11435

87. ISC [2Fe-2S] Synthesis II
   FADH2 + 2 Fe2+ + 2 IscS with bound sulfur + IscU with bound [2Fe-2S] cluster -> FAD + 6 H+ + 2 IscS sulfur acceptor protein + IscU with two bound [2Fe-2S] clusters  (cytosol)
   Genes: cyaY and iscU and A3224_RS11435

88. ISC [4Fe-4S] Reduction
   FADH2 + 2 H+ + IscU with two bound [2Fe-2S] clusters -> FAD + IscU with bound [4Fe-4S] cluster  (cytosol)
   Genes: iscU

89. ISC [4Fe-4S] Transfer
   4 H+ + IscU with bound [4Fe-4S] cluster -> [4Fe-4S] iron-sulfur cluster + IscU scaffold protein  (cytosol)
   Genes: iscA and iscU

90. Iron-sulfur cluster damage (peroxide, spontaneous)
   2 [4Fe-4S] iron-sulfur cluster + 2 H+ + Hydrogen peroxide -> 2 [3Fe-4S] damaged iron-sulfur cluster + 2 Fe3+ + 2 H2O  (cytosol)
   Genes: none (spontaneous)

91. Iron-sulfur cluster repair
   [3Fe-4S] damaged iron-sulfur cluster + Fe2+ -> [4Fe-4S] iron-sulfur cluster  (cytosol)
   Genes: ytfE

92. Lipoate synthase
   [4Fe-4S] iron-sulfur cluster + 2 S-Adenosyl-L-methionine + H+ + NAD+ + Octanoate (protein bound) -> [2Fe-2S] iron-sulfur cluster + 2 5'-Deoxyadenosine + 2 Fe2+ + Lipoate (protein bound) + 2 L-Methionine + NADH  (cytosol)
   Genes: lipA

93. Biotin synthase
   [2Fe-2S] iron-sulfur cluster + S-Adenosyl-L-methionine + Dethiobiotin -> [2Fe-1S] desulfurated iron-sulfur cluster + Biotin + 5'-Deoxyadenosine + H+ + L-Methionine  (cytosol)
   Genes: bioB

94. ISC [2Fe-2S] Transfer
   4 H+ + IscU with bound [2Fe-2S] cluster -> [2Fe-2S] iron-sulfur cluster + IscU scaffold protein  (cytosol)
   Genes: iscA and iscU

95. Molybdopterin adenylyltransferase, EC 2.7.7.75
   ATP + H+ + Molybdopterin -> Adenylated molybdopterin + Diphosphate  (cytosol)
   Genes: moaB

96. Bis-molybdenum cofactor synthase
   Molybdenum cofactor + Adenylated molybdopterin -> AMP + Bis-molybdenum cofactor + Cu2+  (cytosol)
   Genes: moeA

97. Bis-molybdopterin guanine dinucleotide synthase (single GDP)
   Bis-molybdenum cofactor + GTP + H+ -> Bis-molybdopterin mono-guanine dinucleotide + Diphosphate  (cytosol)

98. Bis-molybdopterin guanine dinucleotide synthase
   Bis-molybdopterin mono-guanine dinucleotide + GTP + H+ -> Bis-molybdopterin guanine dinucleotide + Diphosphate  (cytosol)

99. Molybdenum cofactor synthase
   2 H+ + Molybdate + Adenylated molybdopterin -> AMP + Cu2+ + H2O + Molybdenum cofactor  (cytosol)
   Genes: moeA

100. 3,4-Dihydroxy-2-butanone-4-phosphate synthase, EC 4.1.99.12
   D-Ribulose 5-phosphate -> 3,4-dihydroxy-2-butanone 4-phosphate + Formate + H+  (cytosol)
   Genes: ribBA

101. 2,3-dihydroxybenzoylserine hydrolase
   2,3-dihydroxybenzoylserine + H2O -> 2,3-Dihydroxybenzoate + L-Serine  (cytosol)

102. 2,3-dihydro-2,3-dihydroxybenzoate dehydrogenase, EC 1.3.1.28
   2,3-Dihydro-2,3-dihydroxybenzoate + NAD+ <-> 2,3-Dihydroxybenzoate + H+ + NADH  (cytosol)
   Genes: A3224_RS10185 or WP_067158100.1

103. 2,3-dihydroxybenzoate adenylate synthase, EC 2.7.7.58
   2,3-Dihydroxybenzoate + ATP + H+ -> (2,3-Dihydroxybenzoyl)adenylate + Diphosphate  (cytosol)
   Genes: WP_067158103.1

104. Enterochelin synthase
   3 (2,3-Dihydroxybenzoyl)adenylate + 3 L-seryl-AMP -> 6 AMP + Enterochelin + 9 H+  (cytosol)
   Genes: WP_082817559.1

105. Enterochelin synthase
   3 (2,3-Dihydroxybenzoyl)adenylate + 3 L-seryl-AMP -> 6 AMP + Enterochelin + 6 H+  (cytosol)
   Genes: WP_082817559.1

106. 2,3-dihydroxybenzoate adenylate synthase, EC 2.7.7.58
   2,3-Dihydroxybenzoate + ATP -> (2,3-Dihydroxybenzoyl)adenylate + Diphosphate  (cytosol)
   Genes: WP_067158103.1

107. (L-seryl)adenylate synthase
   ATP + H+ + L-Serine <-> Diphosphate + L-seryl-AMP  (cytosol)
   Genes: A3224_RS14710

108. 1,4-dihydroxy-2-napthoyl-CoA synthase
   H+ + O-Succinylbenzoyl-CoA -> 1,4-dihydroxy-2-napthoyl-CoA + H2O  (cytosol)

109. 1,4-dihydroxy-2-napthoyl-CoA thioesterase
   1,4-dihydroxy-2-napthoyl-CoA + H2O -> CoA + 1,4-Dihydroxy-2-naphthoate + H+  (cytosol)
   Genes: ybgC

110. 1,4-dihydroxy-2-naphthoate octaprenyltransferase
   1,4-Dihydroxy-2-naphthoate + All-trans-Octaprenyl diphosphate -> 2-Demethylmenaquinone 8 + CO2 + H+ + Diphosphate  (cytosol)

111. S-adenosylmethione:2-demethylmenaquinone methyltransferase
   2-Demethylmenaquinone 8 + S-Adenosyl-L-methionine -> S-Adenosyl-L-homocysteine + H+ + Menaquinone 8  (cytosol)
   Genes: rraA or ubiE

112. L-aspartate oxidase
   L-Aspartate + Menaquinone 8 -> H+ + Iminoaspartate + Menaquinol 8  (cytosol)
   Genes: nadB

113. 1-hydroxy-2-methyl-2-(E)-butenyl 4-diphosphate reductase (dmpp), EC 1.17.1.2
   H+ + 1-hydroxy-2-methyl-2-(E)-butenyl 4-diphosphate + NADH -> Dimethylallyl diphosphate + H2O + NAD+  (cytosol)
   Genes: rpsA

114. Dimethylallyltranstransferase, EC 2.5.1.1
   Dimethylallyl diphosphate + Isopentenyl diphosphate -> Geranyl diphosphate + Diphosphate  (cytosol)
   Genes: WP_082817623.1

115. Geranyltranstransferase, EC 2.5.1.10
   Geranyl diphosphate + Isopentenyl diphosphate -> Farnesyl diphosphate + Diphosphate  (cytosol)
   Genes: WP_082817623.1

116. Octaprenyl pyrophosphate synthase, EC 2.5.1.90
   Farnesyl diphosphate + 5 Isopentenyl diphosphate -> All-trans-Octaprenyl diphosphate + 5 Diphosphate  (cytosol)
   Genes: ispB

117. Undecaprenyl diphosphate synthase, EC 2.5.1, 2.5.1.31, 2.5.1.
   Farnesyl diphosphate + 8 Isopentenyl diphosphate -> 8 Diphosphate + Undecaprenyl diphosphate  (cytosol)
   Genes: uppS

118. Erythrose 4-phosphate dehydrogenase, EC 1.2.1.72
   D-Erythrose 4-phosphate + H2O + NAD+ <-> 4-Phospho-D-erythronate + 2 H+ + NADH  (cytosol)
   Genes: gap or gap

119. Erythronate 4-phosphate (4per) dehydrogenase, EC 1.1.1.290
   4-Phospho-D-erythronate + NAD+ <-> H+ + NADH + 2-Oxo-3-hydroxy-4-phosphobutanoate  (cytosol)
   Genes: WP_074901445.1

120. GTP cyclohydrolase I, EC 3.5.4.16
   GTP + H2O -> 2-Amino-4-hydroxy-6-(erythro-1,2,3-trihydroxypropyl)dihydropteridine triphosphate + Formate + H+  (cytosol)
   Genes: folE or folE2

121. Dihydroneopterin triphosphate pyrophosphatase, EC 3.6.1.67
   2-Amino-4-hydroxy-6-(erythro-1,2,3-trihydroxypropyl)dihydropteridine triphosphate + H2O -> Dihydroneopterin monophosphate + H+ + Diphosphate  (cytosol)
   Genes: mutT or recQ or A3224_RS11060 or A3224_RS14085

122. Dihydroneopterin monophosphate dephosphorylase, EC 3.6.1.-
   Dihydroneopterin monophosphate + H2O -> Dihydroneopterin + Phosphate  (cytosol)
   Genes: recQ or A3224_RS10665 or A3224_RS11060 or A3224_RS14085

123. Dihydroneopterin aldolase reversible, EC 4.1.2.25
   Dihydroneopterin <-> 6-hydroxymethyl dihydropterin + Glycolaldehyde  (cytosol)
   Genes: folB

124. 6-hydroxymethyl-dihydropterin pyrophosphokinase, EC 2.7.6.3
   6-hydroxymethyl dihydropterin + ATP -> 6-hydroxymethyl-dihydropterin pyrophosphate + AMP + H+  (cytosol)
   Genes: folK or folK

125. GTP diphosphokinase, EC 2.7.6.5
   ATP + GTP -> AMP + Guanosine 3'-diphosphate 5'-triphosphate + H+  (cytosol)
   Genes: relA

126. Guanosine-5'-triphosphate,3'-diphosphate diphosphatase, EC 3.6.1.40
   Guanosine 3'-diphosphate 5'-triphosphate + H2O -> H+ + Phosphate + Guanosine 3',5'-bis(diphosphate)  (cytosol)
   Genes: A3224_RS12870

127. Guanosine-3',5'-bis(diphosphate) 3'-diphosphatase, EC 3.1.7.2
   H2O + Guanosine 3',5'-bis(diphosphate) -> GDP + Diphosphate  (cytosol)
   Genes: spoT

128. Isochorismate synthase, EC 5.4.4.2
   Chorismate <-> Isochorismate  (cytosol)
   Genes: A3224_RS14760

129. Isochorismatase, EC 3.3.2.1
   H2O + Isochorismate -> 2,3-Dihydro-2,3-dihydroxybenzoate + Pyruvate  (cytosol)
   Genes: A3224_RS14750

130. 1-hydroxy-2-methyl-2-(E)-butenyl 4-diphosphate reductase (ipdp), EC 1.17.1.2
   H+ + 1-hydroxy-2-methyl-2-(E)-butenyl 4-diphosphate + NADH -> H2O + Isopentenyl diphosphate + NAD+  (cytosol)
   Genes: ispH or rpsA

131. Lipoyl(octanoyl) transferase
   H+ + Octanoyl-ACP (n-C8:0ACP) -> Acyl carrier protein + Octanoate (protein bound)  (cytosol)
   Genes: lipB

132. 3-methyl-2-oxobutanoate hydroxymethyltransferase, EC 2.1.2.11
   3-Methyl-2-oxobutanoate + H2O + 5,10-Methylenetetrahydrofolate -> 2-Dehydropantoate + 5,6,7,8-Tetrahydrofolate  (cytosol)
   Genes: panB

133. 2-dehydropantoate 2-reductase, EC 1.1.1.169
   2-Dehydropantoate + H+ + NADPH -> NADP+ + (R)-Pantoate  (cytosol)
   Genes: ilvC

134. NAD diphosphatase, EC 3.6.1.9
   H2O + NAD+ -> AMP + 2 H+ + NMN  (cytosol)
   Genes: nudC or ligA

135. Nicotinamide-nucleotide adenylyltransferase, EC 2.7.7.18
   ATP + H+ + NMN -> NAD+ + Diphosphate  (cytosol)
   Genes: A3224_RS08180 or WP_082817437.1

136. NAD kinase, EC 2.7.1.23
   ATP + NAD+ -> ADP + H+ + NADP+  (cytosol)
   Genes: A3224_RS08800

137. NAD nucleosidase, EC 3.5.1.-
   H2O + NAD+ -> ADPribose + H+ + Nicotinamide  (cytosol)

138. NAD synthase (nh3), EC 6.3.1.5
   ATP + Deamino-NAD+ + Ammonium -> AMP + H+ + NAD+ + Diphosphate  (cytosol)
   Genes: A3224_RS02780

139. Ribosylnicotinamide kinase, EC 2.7.1.22
   ATP + N Ribosylnicotinamide C11H15N2O5 -> ADP + H+ + NMN  (cytosol)
   Genes: WP_082817437.1

Genes: thrC, A3224_RS07785, WP_067157674.1, A3224_RS02090, pabB, glyA, A3224_RS15335, ubiE, rraA, thiC, ribD, panD, A3224_RS03300, A3224_RS04325, nadB, moeA, bioB, cobO, ispE, A3224_RS15955, moaA, WP_082817372.1, hemF, hemW, hemN, ribBA, A3224_RS10185, WP_067158100.1, WP_067158103.1, A3224_RS14025, folC, ybgC, folB, folP, WP_082817623.1, rpsA, recQ, A3224_RS10665, A3224_RS11060, A3224_RS14085, mutT, coaE, ilvC, ispC, dxs, gap, WP_082817559.1, A3224_RS16125, hemH, ytfE, A3224_RS16285, ribF, A3224_RS03755, A3224_RS15620, hemL, gshA, hemA, gluQRS, gltX, gorA, gshB, folE, folE2, A3224_RS12870, relA, ubiA, cyoE, hemC, folK, iscU, A3224_RS11435, cyaY, iscA, A3224_RS14760, A3224_RS14750, ispH, lipB, lipA, ispF, ispD, moaD, panB, moaB, moaE, tcdA, nudC, ligA, A3224_RS08800, A3224_RS02780, A3224_RS08180, WP_082817437.1, nadC, ispB, serC, ubiD, ubiB, panC, pdxH, pdxA, A3224_RS06015, WP_074901445.1, aceK, thiD, WP_082817358.1, hemB, coaBC, spoT, hemJ, prmC, coaD, nadA, A3224_RS14560, ribH, A3224_RS12635, A3224_RS14710, fghA, cysG, thiS, thiL, A3224_RS09920, thiI, thiE, uppS, A3224_RS00980, A3224_RS00985, hemE

Subsystem: Cofactor and Prosthetic Group Biosynthesis